Pathway: Monobactam biosynthesis - Acidimicrobium ferrooxidans
KEGG pathway afo00261
Organism: Acidimicrobium ferrooxidans (Prokaryotes > Bacteria > Actinomycetota > Acidimicrobium)
Genes are placed on KEGG's reference pathway by orthology. The organism may not use every step.
Only part of this genome's gene assignments is listed here.
Class: Metabolism > Biosynthesis of other secondary metabolites

Monobactams are beta-lactam antibiotics containing a monocyclic beta-lactam nucleus, which is structurally different from penicillin and cephalosporin core structures with another fused ring. This diagram shows biosynthesis of nocardicin A, a naturally occurring monobactam, via the pentapeptide formed by condensation of L-4-hydroxyphenylglycine (L-pHPG), L-arginine and L-serine. Other naturally occurring monobactams are also shown but the biosynthetic pathway is not yet fully characterized. Sulfazecin and other 3-aminomonobactamic acid derivatives are derived from serine or threonine, and tabtoxinine-beta-lactam is a phytotoxin. Aztreonam, a synthetic monobactam originally isolated as SQ 26,180 from Chromobacterium violaceum, is the first clinically used monobactam.

Reactions:
  L-Aspartate => 4-Phospho-L-aspartate. ATP + L-Aspartate <=> ADP + 4-Phospho-L-aspartate (R00480, EC 2.7.2.4). Catalysed by aspartate kinase: Afer_0111.
  Pyruvate + L-Aspartate 4-semialdehyde => (2S,4S)-4-Hydroxy-2,3,4,5-tetrahydrodipicolinate. L-Aspartate 4-semialdehyde + Pyruvate <=> (2S,4S)-4-Hydroxy-2,3,4,5-tetrahydrodipicolinate + H2O (R10147, EC 4.3.3.7). Catalysed by 4-hydroxy-tetrahydrodipicolinate synthase: Afer_0646.
  (2S,4S)-4-Hydroxy-2,3,4,5-tetrahydrodipicolinate => 2,3,4,5-Tetrahydrodipicolinate. 2,3,4,5-Tetrahydrodipicolinate + NAD+ + H2O <=> (2S,4S)-4-Hydroxy-2,3,4,5-tetrahydrodipicolinate + NADH + H+ (R04198, EC 1.17.1.8). Catalysed by 4-hydroxy-tetrahydrodipicolinate reductase: Afer_0645.
  (2S,4S)-4-Hydroxy-2,3,4,5-tetrahydrodipicolinate => 2,3,4,5-Tetrahydrodipicolinate. 2,3,4,5-Tetrahydrodipicolinate + NADP+ + H2O <=> (2S,4S)-4-Hydroxy-2,3,4,5-tetrahydrodipicolinate + NADPH + H+ (R04199, EC 1.17.1.8). Catalysed by 4-hydroxy-tetrahydrodipicolinate reductase: Afer_0645.

Other genes on the map:
  Afer_0112: aspartate-semialdehyde dehydrogenase [K00133; EC 1.2.1.11]
